L-alanine degradation via dehydrogenase pathway in Sporofaciens musculi

Class: Amino-acid degradation. Proteins placed by automatic annotation (unreviewed entries).

Sub-pathway: NH(3) and pyruvate from L-alanine
Step 1 of 1: alanine dehydrogenase (EC 1.4.1.1). Genes: ald (GN277_19225, A0A7X3SKE5)
  L-alanine + NAD(+) + H2O = pyruvate + NH4(+) + NADH + H(+) [RHEA:18405]
